Propanoate degradation in Lysobacter arseniciresistens ZS79

Class: Organic acid metabolism. Proteins placed by automatic annotation (unreviewed entries).

Member: aconitate hydratase (EC 4.2.1.3); 2-methylcitrate dehydratase (EC 4.2.1.79). Genes: prpD (N799_09615, A0A0A0EVK2)
  citrate = D-threo-isocitrate [RHEA:10336]
  (2S,3S)-2-methylcitrate = 2-methyl-cis-aconitate + H2O [RHEA:17725]
Member: methylisocitrate lyase (EC 4.1.3.30). Genes: prpB (N799_09650, A0A0A0EYT1)
  (2S,3R)-3-hydroxybutane-1,2,3-tricarboxylate = pyruvate + succinate [RHEA:16809]
